Pathway: Teichoic acid biosynthesis - Citrobacter braakii
KEGG pathway cbra00552
Organism: Citrobacter braakii (Prokaryotes > Bacteria > Enterobacteria > Citrobacter)
Derived from the reference map by orthology, which does not show that the pathway is active here.
Class: Metabolism > Glycan biosynthesis and metabolism

Teichoic acids (TAs) are a class of cell surface glycopolymers found in the cell wall of Gram-positive bacteria. They are anionic polymers consisting of glycerol phosphate (GroP) or ribitol phosphate (RboP) repeat units linked by phosphodiester bonds. There are two types of teichoic acids: wall teichoic acid (WTA), which is attached to peptidoglycan by a disaccharide linkage unit, and lipoteichoic acid (LTA), which is attached to the plasma membrane by the Glc-DAG anchor. The repat units of both WTA and LTA may further be modified by glycosyl residues and/or D-alanine esters, generating structural variations.

Reactions
di-trans,poly-cis-Undecaprenyl diphosphate => di-trans,poly-cis-Undecaprenyl phosphate. di-trans,poly-cis-Undecaprenyl diphosphate + H2O <=> di-trans,poly-cis-Undecaprenyl phosphate + Orthophosphate (R05627, EC 3.6.1.27). Catalysed by undecaprenyl-diphosphatase: A6J81_20715; undecaprenyl-diphosphatase: A6J81_08765.
UDP-N-acetyl-D-glucosamine + di-trans,poly-cis-Undecaprenyl phosphate => N-Acetyl-alpha-D-glucosaminyl-diphospho-ditrans,octacis-undecaprenol. UDP-N-acetyl-D-glucosamine + di-trans,poly-cis-Undecaprenyl phosphate <=> N-Acetyl-alpha-D-glucosaminyl-diphospho-ditrans,octacis-undecaprenol + UMP (R12859, EC 2.7.8.33). Catalysed by UDP-GlcNAc:undecaprenyl-phosphate/decaprenyl-phosphate GlcNAc-1-phosphate transferase: A6J81_16865.
CDP-glycerol + 4-O-[(2R)-1-Glycerophospho]-N-acetyl-beta-D-mannosaminyl-(1->4)-N-acetyl-alpha-D-glucosaminyl-diphospho-ditrans,octacis-undecaprenol => PolyGroP-WTA. n CDP-glycerol + 4-O-[(2R)-1-Glycerophospho]-N-acetyl-beta-D-mannosaminyl-(1->4)-N-acetyl-alpha-D-glucosaminyl-diphospho-ditrans,octacis-undecaprenol <=> n CMP + PolyGroP-WTA (R12861, EC 2.7.8.12). Catalysed by CDP-glycerol glycerophosphotransferase: A6J81_12080.
